Organism: Trichoderma citrinoviride. Proteins placed by automatic annotation (unreviewed entries).

Sub-pathway: 2-oxobutanoate from L-threonine
Step 1 of 1: threonine ammonia-lyase (EC 4.3.1.19). Genes: BBK36DRAFT_1203418 (A0A2T4B9J7)
  L-threonine = 2-oxobutanoate + NH4(+) [RHEA:22108]

Sub-pathway: L-isoleucine from 2-oxobutanoate
Step 1 of 4: acetolactate synthase (EC 2.2.1.6). Genes: BBK36DRAFT_1197469 (A0A2T4BEC1)
  2 pyruvate + H(+) = (2S)-2-acetolactate + CO2 [RHEA:25249]
Step 2 of 4: ketol-acid reductoisomerase (NADP(+)) (EC 1.1.1.86); ketol-acid reductoisomerase [NAD(P)(+)] (EC 1.1.1.383). Genes: BBK36DRAFT_1134536 (A0A2T4BHB0)
  (2R)-2,3-dihydroxy-3-methylbutanoate + NADP(+) = (2S)-2-acetolactate + NADPH + H(+) [RHEA:22068]
  (2R,3R)-2,3-dihydroxy-3-methylpentanoate + NADP(+) = (S)-2-ethyl-2-hydroxy-3-oxobutanoate + NADPH + H(+) [RHEA:13493]
Step 3 of 4: dihydroxy-acid dehydratase (EC 4.2.1.9). Genes: BBK36DRAFT_1181868 (A0A2T4B261)
  (2R)-2,3-dihydroxy-3-methylbutanoate = 3-methyl-2-oxobutanoate + H2O [RHEA:24809]
  (2R,3R)-2,3-dihydroxy-3-methylpentanoate = (S)-3-methyl-2-oxopentanoate + H2O [RHEA:27694]
Step 3 of 4: dihydroxy-acid dehydratase (EC 4.2.1.9). Genes: BBK36DRAFT_1204016 (A0A2T4B742)
  (2R,3R)-2,3-dihydroxy-3-methylpentanoate = (S)-3-methyl-2-oxopentanoate + H2O [RHEA:27694]
  (2R)-2,3-dihydroxy-3-methylbutanoate = 3-methyl-2-oxobutanoate + H2O [RHEA:24809]

Not placed at a step:
Other members. Genes: BBK36DRAFT_1135037 (A0A2T4BDR9)

Pathway: L-isoleucine biosynthesis (amino-acid biosynthesis) in Trichoderma citrinoviride.
